Protein modification > phosphorylation > protein tyrosine phosphatase (PTP) superfamily > PTP phosphatase (LMW)
Beta vulgaris subsp. vulgaris, MapMan bin assignment (MapMan store resource 534)

Identifier: 18.4.24.2
Parent bin: Protein modification > phosphorylation > protein tyrosine phosphatase (PTP) superfamily

Genes assigned to this bin (1):
- bv7_176520_xwin
